RNA degradation - Sulfurospirillum multivorans
KEGG pathway smul03018
Organism: Sulfurospirillum multivorans (Prokaryotes > Bacteria > Campylobacterota > Sulfurospirillum)
Projected from a reference pathway through KEGG orthologs, so not all of it need apply to this organism.
Class: Genetic Information Processing > Folding, sorting and degradation

The correct processing, quality control and turnover of cellular RNA molecules are critical to many aspects in the expression of genetic information. In eukaryotes, two major pathways of mRNA decay exist and both pathways are initiated by poly(A) shortening of the mRNA. In the 5' to 3' pathway, this is followed by decapping which then permits the 5' to 3' exonucleolytic degradation of transcripts. In the 3' to 5' pathway, the exosome, a large multisubunit complex, plays a key role. The exosome exists in archaeal cells, too. In bacteria, endoribonuclease E, a key enzyme involved in RNA decay and processing, organizes a protein complex called degradosome. RNase E or R interacts with the phosphate-dependent exoribonuclease polynucleotide phosphorylase, DEAD-box helicases, and additional factors in the RNA-degrading complex.

Genes
ppk (SMUL_2241): polyphosphate kinase [K00937; EC 2.7.4.1]
pnp (SMUL_0779): polyribonucleotide nucleotidyltransferase [K00962; EC 2.7.7.8]
eno (SMUL_3200): enolase [K01689; EC 4.2.1.11]
rho (SMUL_0599): transcription termination factor Rho [K03628]
recQ (SMUL_2182): ATP-dependent DNA helicase RecQ [K03654; EC 5.6.2.4]
dnaK (SMUL_1939): molecular chaperone DnaK [K04043]
groL (SMUL_0986): heat shock protein 60 family chaperone GroEL [K04077; EC 5.6.1.7]
SMUL_2938: DEAD-box ATP-dependent RNA helicase CshA [K05592; EC 5.6.2.7]
SMUL_1960: putative (di)nucleoside polyphosphate hydrolase [K08311; EC 3.6.1.-]
rhlE1 (SMUL_0616): ATP-dependent RNA helicase RhlE [K11927; EC 5.6.2.7]
rhlE2 (SMUL_2185): ATP-dependent RNA helicase RhlE [K11927; EC 5.6.2.7]
rhlE3 (SMUL_2581): ATP-dependent RNA helicase RhlE [K11927; EC 5.6.2.7]
rnr (SMUL_1101): ribonuclease R [K12573; EC 3.1.13.1]
SMUL_0117: ribonuclease J [K12574; EC 3.1.-.-]
rny (SMUL_1124): ribonucrease Y [K18682; EC 3.1.-.-]
SMUL_1938: polyphosphate kinase 2 [K22468; EC 2.7.4.34]
